# RNA biosynthesis > transcriptional regulation > transcription factor (C3H-ZF)

Organism: Coffea canephora
Source: MapMan bin assignment (PLAZA 5.0)

Genes assigned to this bin (35):
- Cc07_g00280
- Cc07_g10600
- Cc00_g05220
- Cc01_g20430
- Cc04_g14830
- Cc00_g20050
- Cc04_g10560
- Cc06_g08800
- Cc08_g02980
- Cc06_g11450
- Cc05_g05040
- Cc00_g09050
- Cc01_g11200
- Cc06_g15990
- Cc05_g02250
- Cc07_g10590
- Cc05_g02720
- Cc11_g09530
- Cc02_g13660
- Cc01_g05070
- Cc06_g03410
- Cc07_g08480
- Cc02_g03500
- Cc05_g14720
- Cc06_g11560
- Cc10_g01940
- Cc03_g02100
- Cc02_g37130
- Cc02_g37140
- Cc01_g11210
- Cc03_g13820
- Cc09_g03550
- Cc01_g05320
- Cc02_g27090
- Cc11_g03180

Identifier: 15.5.16
Parent bin: RNA biosynthesis > transcriptional regulation
